Pathway: Cysteine and methionine metabolism - Xanthomonas medicagonis
KEGG pathway xmd00270
Organism: Xanthomonas medicagonis (Prokaryotes > Bacteria > other Gammaproteobacteria > Xanthomonas)
The steps and any description are KEGG's general ones. This genome's genes are matched to them by orthology.
Only part of this genome's gene assignments is listed here.
Class: Metabolism > Amino acid metabolism

Methionine salvage pathway (module M00034, complete in this genome)
1) L-Methionine => S-Adenosyl-L-methionine. Orthophosphate + Diphosphate + S-Adenosyl-L-methionine <=> ATP + L-Methionine + H2O (R00177, EC 2.5.1.6). Catalysed by S-adenosylmethionine synthetase: metK (AB3X07_18560).
2) S-Adenosyl-L-methionine => S-Adenosylmethioninamine. S-Adenosyl-L-methionine + H+ <=> S-Adenosylmethioninamine + CO2 (R00178, EC 4.1.1.50). Catalysed by S-adenosylmethionine decarboxylase: speD (AB3X07_20785).
3) S-Adenosylmethioninamine => 5'-Methylthioadenosine. S-Adenosylmethioninamine + Putrescine <=> 5'-Methylthioadenosine + Spermidine (R01920, EC 2.5.1.16). Catalysed by spermidine synthase: speE (AB3X07_02595), AB3X07_09590.
4) 5'-Methylthioadenosine => 5-Methylthio-D-ribose. Reaction R01401.
5) 5-Methylthio-D-ribose => S-Methyl-5-thio-D-ribose 1-phosphate. Reaction R04143.
- Alternative to steps 4-5: 5'-Methylthioadenosine => S-Methyl-5-thio-D-ribose 1-phosphate. 5'-Methylthioadenosine + Orthophosphate <=> Adenine + S-Methyl-5-thio-D-ribose 1-phosphate (R01402, EC 2.4.2.28). Catalysed by purine-nucleoside/S-methyl-5'-thioadenosine phosphorylase / adenosine deaminase: pgeF (AB3X07_06220).
6) S-Methyl-5-thio-D-ribose 1-phosphate <=> S-Methyl-5-thio-D-ribulose 1-phosphate (R04420, EC 5.3.1.23). Catalysed by methylthioribose-1-phosphate isomerase: mtnA (AB3X07_09725).
7) S-Methyl-5-thio-D-ribulose 1-phosphate => 2,3-Diketo-5-methylthiopentyl-1-phosphate. S-Methyl-5-thio-D-ribulose 1-phosphate <=> 2,3-Diketo-5-methylthiopentyl-1-phosphate + H2O (R07392, EC 4.2.1.109). Catalysed by methylthioribulose-1-phosphate dehydratase: AB3X07_12130.
8) 2,3-Diketo-5-methylthiopentyl-1-phosphate => 2-Hydroxy-3-keto-5-methylthiopentenyl-1-phosphate. Reaction R07393.
9) 2-Hydroxy-3-keto-5-methylthiopentenyl-1-phosphate => 1,2-Dihydroxy-5-(methylthio)pent-1-en-3-one. Reaction R07394.
- Alternative to steps 8-9: 2,3-Diketo-5-methylthiopentyl-1-phosphate => 1,2-Dihydroxy-5-(methylthio)pent-1-en-3-one. 2,3-Diketo-5-methylthiopentyl-1-phosphate + H2O <=> 1,2-Dihydroxy-5-(methylthio)pent-1-en-3-one + Orthophosphate (R07395, EC 3.1.3.77). Catalysed by enolase-phosphatase E1: mtnC (AB3X07_12140).
10) 1,2-Dihydroxy-5-(methylthio)pent-1-en-3-one => 4-Methylthio-2-oxobutanoic acid. 1,2-Dihydroxy-5-(methylthio)pent-1-en-3-one + Oxygen <=> 4-Methylthio-2-oxobutanoic acid + Formate (R07364, EC 1.13.11.54). Catalysed by 1,2-dihydroxy-3-keto-5-methylthiopentene dioxygenase: AB3X07_12135.
11) 4-Methylthio-2-oxobutanoic acid => L-Methionine. 4-Methylthio-2-oxobutanoic acid + L-Glutamate <=> L-Methionine + 2-Oxoglutarate (R07396, EC 2.6.1.57). Catalysed by aromatic-amino-acid transaminase: AB3X07_00165.

Cysteine biosynthesis, homocysteine + serine => cysteine (module M00338, complete in this genome)
1) L-Serine + L-Homocysteine => L-Cystathionine. L-Serine + L-Homocysteine <=> L-Cystathionine + H2O (R01290, EC 4.2.1.22). Catalysed by cystathionine beta-synthase: AB3X07_19410.
2) L-Cystathionine <=> L-Cysteine. L-Cystathionine + H2O <=> L-Cysteine + Ammonia + 2-Oxobutanoate (R01001, EC 4.4.1.1). Catalysed by cystathionine gamma-lyase: AB3X07_19405.

Methionine biosynthesis, aspartate => homoserine => methionine (module M00017, partly present)
1) L-Aspartate => 4-Phospho-L-aspartate. ATP + L-Aspartate <=> ADP + 4-Phospho-L-aspartate (R00480, EC 2.7.2.4). Catalysed by bifunctional aspartokinase / homoserine dehydrogenase 1: thrA (AB3X07_12245); bifunctional diaminopimelate decarboxylase / aspartate kinase: AB3X07_07765.
2) 4-Phospho-L-aspartate => L-Aspartate 4-semialdehyde. L-Aspartate 4-semialdehyde + Orthophosphate + NADP+ <=> 4-Phospho-L-aspartate + NADPH + H+ (R02291, EC 1.2.1.11). Catalysed by aspartate-semialdehyde dehydrogenase: AB3X07_15050.
3) L-Aspartate 4-semialdehyde <=> L-Homoserine. L-Homoserine + NAD+ <=> L-Aspartate 4-semialdehyde + NADH + H+ (R01773, EC 1.1.1.3). Catalysed by homoserine dehydrogenase: AB3X07_07165; bifunctional aspartokinase / homoserine dehydrogenase 1: thrA. Alternatively: L-Homoserine + NADP+ <=> L-Aspartate 4-semialdehyde + NADPH + H+ (R01775, EC 1.1.1.3). Catalysed by homoserine dehydrogenase: AB3X07_07165; bifunctional aspartokinase / homoserine dehydrogenase 1: thrA.
4) L-Homoserine <=> O-Succinyl-L-homoserine. Succinyl-CoA + L-Homoserine <=> CoA + O-Succinyl-L-homoserine (R01777, EC 2.3.1.46). Catalysed by homoserine O-acetyltransferase/O-succinyltransferase: AB3X07_07155, AB3X07_13375.
5) O-Succinyl-L-homoserine => L-Cystathionine. O-Succinyl-L-homoserine + L-Cysteine <=> L-Cystathionine + Succinate (R03260, EC 2.5.1.48). Catalysed by cystathionine gamma-synthase: AB3X07_07160.
6) From the product of step 3: L-Homoserine => O-Phospho-L-homoserine. ATP + L-Homoserine <=> ADP + O-Phospho-L-homoserine (R01771, EC 2.7.1.39). Catalysed by homoserine kinase: AB3X07_12240.
7) O-Phospho-L-homoserine => L-Cystathionine. Reaction R13363.
8) L-Cystathionine => L-Homocysteine. Reaction R01286.
9) L-Homocysteine => L-Methionine. 5-Methyltetrahydrofolate + L-Homocysteine <=> Tetrahydrofolate + L-Methionine (R00946, EC 2.1.1.13). Catalysed by 5-methyltetrahydrofolate--homocysteine methyltransferase: metH (AB3X07_09535), AB3X07_09540. Alternatively: 5-Methyltetrahydropteroyltri-L-glutamate + L-Homocysteine <=> Tetrahydropteroyltri-L-glutamate + L-Methionine (R04405, EC 2.1.1.14). Catalysed by 5-methyltetrahydropteroyltriglutamate--homocysteine methyltransferase: metE (AB3X07_21720).

Further reactions
- S-Adenosyl-L-homocysteine => L-Homocysteine. S-Adenosyl-L-homocysteine + H2O <=> Adenosine + L-Homocysteine (R00192, EC 3.13.2.1). Catalysed by adenosylhomocysteinase: ahcY (AB3X07_18600).
- O-Acetyl-L-serine + Hydrogen sulfide => L-Cysteine. O-Acetyl-L-serine + Hydrogen sulfide <=> L-Cysteine + Acetate (R00897, EC 2.5.1.47). Catalysed by cysteine synthase: cysK (AB3X07_05800), AB3X07_19510.
- Methanethiol => L-Methionine. O-Acetyl-L-homoserine + Methanethiol <=> L-Methionine + Acetate (R00651, EC 2.5.1.49). Catalysed by O-acetylhomoserine (thiol)-lyase: AB3X07_06325.
- 5'-Methylthioadenosine => 5'-S-Methyl-5'-thioinosine. 5'-Methylthioadenosine + H2O <=> 5'-S-Methyl-5'-thioinosine + Ammonia (R09660, EC 3.5.4.31). Catalysed by 5-methylthioadenosine/S-adenosylhomocysteine deaminase: AB3X07_13600.
- 5'-S-Methyl-5'-thioinosine => S-Methyl-5-thio-D-ribose 1-phosphate. 5'-S-Methyl-5'-thioinosine + Orthophosphate <=> Hypoxanthine + S-Methyl-5-thio-D-ribose 1-phosphate (R09668, EC 2.4.2.44). Catalysed by 5'-methylthioinosine phosphorylase: AB3X07_15815.
- 1,2-Dihydroxy-5-(methylthio)pent-1-en-3-one => 3-(Methylthio)propanoate. 1,2-Dihydroxy-5-(methylthio)pent-1-en-3-one + Oxygen <=> 3-(Methylthio)propanoate + Formate + CO (R07363, EC 1.13.11.53). Catalysed by 1,2-dihydroxy-3-keto-5-methylthiopentene dioxygenase: AB3X07_12135.
- L-Homocysteine => L-Methionine. S-Methyl-L-methionine + L-Homocysteine <=> 2 L-Methionine (R11063, EC 2.1.1.10). Catalysed by homocysteine S-methyltransferase: mmuM (AB3X07_15410).
- S-Inosyl-L-homocysteine => S-Adenosyl-L-homocysteine. S-Adenosyl-L-homocysteine + H2O <=> S-Inosyl-L-homocysteine + Ammonia (R00193, EC 3.5.4.28). Catalysed by 5-methylthioadenosine/S-adenosylhomocysteine deaminase: AB3X07_13600.
- L-Homoserine => O-Acetyl-L-homoserine. Acetyl-CoA + L-Homoserine <=> CoA + O-Acetyl-L-homoserine (R01776, EC 2.3.1.31). Catalysed by homoserine O-acetyltransferase/O-succinyltransferase: AB3X07_07155, AB3X07_13375.
- O-Acetyl-L-homoserine => L-Homocysteine. O-Acetyl-L-homoserine + Hydrogen sulfide <=> L-Homocysteine + Acetate (R01287, EC 2.5.1.49). Catalysed by O-acetylhomoserine (thiol)-lyase: AB3X07_06325.
- O-Acetyl-L-homoserine => L-Homocysteine. O-Acetyl-L-homoserine + Thiosulfate + Thioredoxin + H+ <=> L-Homocysteine + Sulfite + Thioredoxin disulfide + Acetate (R02026). Catalysed by cystathionine gamma-synthase: AB3X07_07160; O-acetylhomoserine (thiol)-lyase: AB3X07_06325.
- O-Acetyl-L-homoserine => L-Cystathionine. O-Acetyl-L-homoserine + L-Cysteine <=> L-Cystathionine + Acetate (R03217, EC 2.5.1.48). Catalysed by cystathionine gamma-synthase: AB3X07_07160.
- O-Succinyl-L-homoserine => 2-Oxobutanoate. O-Succinyl-L-homoserine + H2O <=> 2-Oxobutanoate + Succinate + Ammonia (R00999, EC 2.5.1.48). Catalysed by cystathionine gamma-synthase: AB3X07_07160.
- 2-Oxobutanoate <=> (S)-2-Aminobutanoate. (S)-2-Aminobutanoate + 2-Oxoglutarate <=> 2-Oxobutanoate + L-Glutamate (R10991, EC 2.6.1.42). Catalysed by branched-chain amino acid aminotransferase: AB3X07_18100.
- (S)-2-Aminobutanoate => gamma-L-Glutamyl-L-2-aminobutyrate. ATP + L-Glutamate + (S)-2-Aminobutanoate <=> ADP + Orthophosphate + gamma-L-Glutamyl-L-2-aminobutyrate (R10993, EC 6.3.2.2). Catalysed by glutamate---cysteine ligase: AB3X07_04435.
- O-Succinyl-L-homoserine => L-Homocysteine. O-Succinyl-L-homoserine + Hydrogen sulfide <=> L-Homocysteine + Succinate (R01288, EC 2.5.1.48). Catalysed by cystathionine gamma-synthase: AB3X07_07160.
- L-Cysteine <=> Pyruvate. L-Cysteine + H2O <=> Hydrogen sulfide + Pyruvate + Ammonia (R00782, EC 4.4.1.1). Catalysed by cystathionine gamma-lyase: AB3X07_19405.
- Mercaptopyruvate => Pyruvate. Mercaptopyruvate + Thioredoxin <=> Hydrogen sulfide + Pyruvate + Thioredoxin disulfide (R03105, EC 2.8.1.2). Catalysed by thiosulfate/3-mercaptopyruvate sulfurtransferase: AB3X07_08920.
- L-Cysteine <=> D-Cysteine (R00903, EC 5.1.1.10). Catalysed by amino-acid racemase: AB3X07_12310.
- L-Cystine => Thiocysteine. L-Cystine + H2O <=> Pyruvate + Ammonia + Thiocysteine (R02408, EC 4.4.1.1). Catalysed by cystathionine gamma-lyase: AB3X07_19405.
- L-Serine => Dehydroalanine. L-Serine <=> Dehydroalanine + H2O (R00590, EC 4.3.1.17). Catalysed by L-serine dehydratase: AB3X07_07190.
- O-Phospho-L-serine <=> 3-Phosphonooxypyruvate. O-Phospho-L-serine + 2-Oxoglutarate <=> 3-Phosphonooxypyruvate + L-Glutamate (R04173, EC 2.6.1.52). Catalysed by phosphoserine aminotransferase: serC (AB3X07_09865).
- 3-Phosphonooxypyruvate <=> 3-Phospho-D-glycerate. 3-Phospho-D-glycerate + NAD+ <=> 3-Phosphonooxypyruvate + NADH + H+ (R01513, EC 1.1.1.95). Catalysed by D-3-phosphoglycerate dehydrogenase / 2-oxoglutarate reductase: AB3X07_02770, serA (AB3X07_12105).
- O-Phospho-L-serine => L-Cysteine. O-Phospho-L-serine + Hydrogen sulfide <=> L-Cysteine + Orthophosphate (R07274, EC 2.5.1.47). Catalysed by cysteine synthase: cysK, AB3X07_19510.
- L-Methionine S-oxide => L-Methionine. L-Methionine + Thioredoxin disulfide + H2O <=> L-Methionine S-oxide + Thioredoxin (R02025, EC 1.8.4.14). Catalysed by L-methionine (R)-S-oxide reductase: AB3X07_19465.
- (2R)-3-Sulfolactate <=> 3-Sulfopyruvate. (2R)-3-Sulfolactate + NAD+ <=> 3-Sulfopyruvate + NADH + H+ (R07136, EC 1.1.1.37). Catalysed by malate dehydrogenase: AB3X07_17710.

Modules complete in this genome
- Methionine salvage pathway (M00034)
- Cysteine biosynthesis, homocysteine + serine => cysteine (M00338)
